# Lysine degradation - Pasteurellaceae bacterium NI1060
KEGG pathway pban00310
Organism: Pasteurellaceae bacterium NI1060 (Prokaryotes > Bacteria > other Gammaproteobacteria > unclassified Pasteurellaceae)
Derived from the reference map by orthology, which does not show that the pathway is active here.
Only part of this genome's gene assignments is listed here.
Class: Metabolism > Amino acid metabolism

[Reactions]
- Acetoacetyl-CoA => Acetyl-CoA. 2 Acetyl-CoA <=> CoA + Acetoacetyl-CoA (R00238, EC 2.3.1.9). Catalysed by acetyl-CoA C-acetyltransferase: AC062_1423.
- [Dihydrolipoyllysine-residue succinyltransferase] S-glutaryldihydrolipoyllysine => Glutaryl-CoA. Glutaryl-CoA + Enzyme N6-(dihydrolipoyl)lysine <=> CoA + [Dihydrolipoyllysine-residue succinyltransferase] S-glutaryldihydrolipoyllysine (R02571, EC 2.3.1.61). Catalysed by 2-oxoglutarate dehydrogenase E2 component (dihydrolipoamide succinyltransferase): AC062_2421.
- Enzyme N6-(dihydrolipoyl)lysine => Enzyme N6-(lipoyl)lysine. Enzyme N6-(dihydrolipoyl)lysine + NAD+ <=> Enzyme N6-(lipoyl)lysine + NADH + H+ (R07618, EC 1.8.1.4). Catalysed by dihydrolipoyl dehydrogenase: AC062_0198.
- L-Lysine => Cadaverine. L-Lysine <=> Cadaverine + CO2 (R00462, EC 4.1.1.18). Catalysed by lysine decarboxylase: AC062_2065.
- Acetoacetate + Butanoyl-CoA => Acetoacetyl-CoA. Butanoyl-CoA + Acetoacetate <=> Butanoic acid + Acetoacetyl-CoA (R01365, EC 2.8.3.9). Catalysed by acetate CoA/acetoacetate CoA-transferase alpha subunit: AC062_1426; acetate CoA/acetoacetate CoA-transferase beta subunit: AC062_1425.
- 4-Trimethylammoniobutanal => 4-Trimethylammoniobutanoate. 4-Trimethylammoniobutanal + NAD+ + H2O <=> 4-Trimethylammoniobutanoate + NADH + H+ (R03283, EC 1.2.1.3). Catalysed by aldehyde dehydrogenase (NAD+): AC062_1681.
